# Lysine degradation - Paenibacillus peoriae
KEGG pathway ppeo00310
Organism: Paenibacillus peoriae (Prokaryotes > Bacteria > Bacilli > Paenibacillus)
Derived from the reference map by orthology, which does not show that the pathway is active here.
Class: Metabolism > Amino acid metabolism

Reactions
- Acetoacetyl-CoA => Acetyl-CoA. 2 Acetyl-CoA <=> CoA + Acetoacetyl-CoA (R00238, EC 2.3.1.9). Catalysed by acetyl-CoA C-acetyltransferase: ABE82_06175.
- [Dihydrolipoyllysine-residue succinyltransferase] S-glutaryldihydrolipoyllysine => Glutaryl-CoA. Glutaryl-CoA + Enzyme N6-(dihydrolipoyl)lysine <=> CoA + [Dihydrolipoyllysine-residue succinyltransferase] S-glutaryldihydrolipoyllysine (R02571, EC 2.3.1.61). Catalysed by 2-oxoglutarate dehydrogenase E2 component (dihydrolipoamide succinyltransferase): ABE82_07115.
- Enzyme N6-(dihydrolipoyl)lysine => Enzyme N6-(lipoyl)lysine. Enzyme N6-(dihydrolipoyl)lysine + NAD+ <=> Enzyme N6-(lipoyl)lysine + NADH + H+ (R07618, EC 1.8.1.4). Catalysed by dihydrolipoyl dehydrogenase: ABE82_13995, ABE82_08560, ABE82_15400.
- Acetoacetate + Butanoyl-CoA => Acetoacetyl-CoA. Butanoyl-CoA + Acetoacetate <=> Butanoic acid + Acetoacetyl-CoA (R01365, EC 2.8.3.9). Catalysed by acetate CoA/acetoacetate CoA-transferase alpha subunit: ABE82_06165; acetate CoA/acetoacetate CoA-transferase beta subunit: ABE82_06160.
- 4-Trimethylammoniobutanal => 4-Trimethylammoniobutanoate. 4-Trimethylammoniobutanal + NAD+ + H2O <=> 4-Trimethylammoniobutanoate + NADH + H+ (R03283, EC 1.2.1.3). Catalysed by aldehyde dehydrogenase (NAD+): ABE82_00400.
